A KEGG organism pathway
Organism: Bipolaris sorokiniana (Eukaryotes > Fungi > Ascomycetes > Dothideomycetes)
The steps and any description are KEGG's general ones. This genome's genes are matched to them by orthology.

Interactions and regulation (reference wiring, genes placed by orthology):
COCSADRAFT_169365 [KRAS]/COCSADRAFT_156185 [KRAS]/COCSADRAFT_276539 [KRAS] activates COCSADRAFT_172148 [PKA]/COCSADRAFT_37514 [PKA].
COCSADRAFT_172148 [PKA]/COCSADRAFT_37514 [PKA] indirectly inhibits COCSADRAFT_229331 [ULK2] and COCSADRAFT_268102 [ATG13] by phosphorylation.
COCSADRAFT_268102 [ATG13] activates COCSADRAFT_169464 [ATG9], COCSADRAFT_229331 [ULK2] and COCSADRAFT_330843 [ATG17].
COCSADRAFT_229331 [ULK2] activates COCSADRAFT_169464 [ATG9] and COCSADRAFT_252543 [ATG2] by phosphorylation.
COCSADRAFT_252543 [ATG2] activates COCSADRAFT_169464 [ATG9] and COCSADRAFT_106245 [WIPI1_2].
COCSADRAFT_169464 [ATG9] binds COCSADRAFT_154022 [ATG27] and COCSADRAFT_163371 [ATG11].
COCSADRAFT_169464 [ATG9] activates COCSADRAFT_106245 [WIPI1_2].
COCSADRAFT_330843 [ATG17] activates COCSADRAFT_169464 [ATG9].
COCSADRAFT_113952 [RAPTOR] binds COCSADRAFT_39846 [MTOR].
COCSADRAFT_175230 [MLST8] binds COCSADRAFT_39846 [MTOR].
The complex of COCSADRAFT_229331 [ULK2] + COCSADRAFT_77410 [SNF1] + COCSADRAFT_93855 [SAK1] activates COCSADRAFT_77410 [SNF1] by phosphorylation.
COCSADRAFT_77410 [SNF1] indirectly activates COCSADRAFT_229331 [ULK2].
COCSADRAFT_41419 [ACTR2] group (COCSADRAFT_41419 [ACTR2], COCSADRAFT_39229 [ACTR3], COCSADRAFT_184393 [ARPC5], COCSADRAFT_21457 [ARPC4], COCSADRAFT_137211 [ARPC3], COCSADRAFT_95731 [ARPC1A_B], COCSADRAFT_119919 [ARPC2]) activates COCSADRAFT_163371 [ATG11].
COCSADRAFT_134735 [SPT]/COCSADRAFT_316156 [SPT]/COCSADRAFT_121732 [SPT] inhibits the complex of COCSADRAFT_113952 [RAPTOR] + COCSADRAFT_39846 [MTOR] + COCSADRAFT_175230 [MLST8].
The complex of COCSADRAFT_113952 [RAPTOR] + COCSADRAFT_39846 [MTOR] + COCSADRAFT_175230 [MLST8] activates COCSADRAFT_97573 [SCH9] by phosphorylation.
The complex of COCSADRAFT_113952 [RAPTOR] + COCSADRAFT_39846 [MTOR] + COCSADRAFT_175230 [MLST8] inhibits COCSADRAFT_268102 [ATG13] by phosphorylation.
COCSADRAFT_97573 [SCH9] inhibits COCSADRAFT_92353 [RIM15].
The complex of COCSADRAFT_81676 [EIF2AK4] + COCSADRAFT_172883 [EIF2S1] + COCSADRAFT_113952 [RAPTOR] + COCSADRAFT_39846 [MTOR] + COCSADRAFT_175230 [MLST8] inhibits COCSADRAFT_81676 [EIF2AK4] by phosphorylation.
COCSADRAFT_81676 [EIF2AK4] activates COCSADRAFT_172883 [EIF2S1] by phosphorylation.
COCSADRAFT_172883 [EIF2S1] activates COCSADRAFT_230771 [GCN4].
The complex of COCSADRAFT_186617 [IGBP1] + COCSADRAFT_113952 [RAPTOR] + COCSADRAFT_39846 [MTOR] + COCSADRAFT_175230 [MLST8] + COCSADRAFT_32455 [PPP2C] activates COCSADRAFT_186617 [IGBP1] by phosphorylation.
COCSADRAFT_186617 [IGBP1] activates COCSADRAFT_32455 [PPP2C].
COCSADRAFT_32455 [PPP2C] indirectly inhibits COCSADRAFT_229331 [ULK2] by dephosphorylation.
COCSADRAFT_88302 [TIPRL] inhibits COCSADRAFT_186617 [IGBP1].
The complex of COCSADRAFT_229331 [ULK2] + COCSADRAFT_354868 [PHO85] + COCSADRAFT_205091 [PCL5] inhibits COCSADRAFT_230771 [GCN4] by phosphorylation.
COCSADRAFT_37959 [BECN] binds COCSADRAFT_90612 [PIK3C3].
COCSADRAFT_90612 [PIK3C3] activates 1-Phosphatidyl-D-myo-inositol by phosphorylation.
COCSADRAFT_211699 [IPMK] indirectly inhibits 1-Phosphatidyl-1D-myo-inositol 3-phosphate.
1-Phosphatidyl-1D-myo-inositol 3-phosphate activates COCSADRAFT_106245 [WIPI1_2].
COCSADRAFT_156002 [PIK3R4] activates COCSADRAFT_90612 [PIK3C3].
COCSADRAFT_98941 [MTMR6_7_8] activates 1-Phosphatidyl-1D-myo-inositol 3-phosphate by dephosphorylation.
COCSADRAFT_123209 [IP6K] indirectly inhibits 1-Phosphatidyl-1D-myo-inositol 3-phosphate.
COCSADRAFT_303242 [ATG7] activates COCSADRAFT_79526 [ATG12] and COCSADRAFT_127823 [GABARAP].
COCSADRAFT_95625 [ATG10L] activates COCSADRAFT_79526 [ATG12].
COCSADRAFT_95423 [ATG5] binds COCSADRAFT_79526 [ATG12].
The complex of COCSADRAFT_79526 [ATG12] + COCSADRAFT_95423 [ATG5] indirectly activates COCSADRAFT_127823 [GABARAP].
The complex of COCSADRAFT_79526 [ATG12] + COCSADRAFT_95423 [ATG5] activates COCSADRAFT_92097 [ATG3].
COCSADRAFT_92097 [ATG3] activates COCSADRAFT_127823 [GABARAP].
COCSADRAFT_79257 [ATG4] activates COCSADRAFT_127823 [GABARAP].
COCSADRAFT_79257 [ATG4] inhibits the complex of Phosphatidylethanolamine + COCSADRAFT_127823 [GABARAP].

Genes:
COCSADRAFT_169365: hypothetical protein [K07827]
COCSADRAFT_156185: hypothetical protein [K07827]
COCSADRAFT_276539: hypothetical protein [K07827]
COCSADRAFT_172148: hypothetical protein [K04345; EC 2.7.11.11]
COCSADRAFT_37514: hypothetical protein [K04345; EC 2.7.11.11]
COCSADRAFT_93855: hypothetical protein [K21157; EC 2.7.11.1]
COCSADRAFT_77410: hypothetical protein [K12761; EC 2.7.11.1]
COCSADRAFT_229331: hypothetical protein [K08269; EC 2.7.11.1]
COCSADRAFT_268102: hypothetical protein [K08331]
COCSADRAFT_330843: hypothetical protein [K08329]
COCSADRAFT_169464: hypothetical protein [K17907]
COCSADRAFT_252543: hypothetical protein [K17906]
COCSADRAFT_106245: hypothetical protein [K17908]
COCSADRAFT_154022: hypothetical protein [K21141]
COCSADRAFT_163371: hypothetical protein [K08330]
COCSADRAFT_41419: hypothetical protein [K17260]
COCSADRAFT_39229: hypothetical protein [K18584]
COCSADRAFT_95731: hypothetical protein [K05757]
COCSADRAFT_119919: hypothetical protein [K05758]
COCSADRAFT_137211: hypothetical protein [K05756]
COCSADRAFT_21457: hypothetical protein [K05755]
COCSADRAFT_184393: hypothetical protein [K05754]
COCSADRAFT_97573: hypothetical protein [K19800; EC 2.7.11.1]
COCSADRAFT_134735: hypothetical protein [K00654; EC 2.3.1.50]
COCSADRAFT_316156: hypothetical protein [K00654; EC 2.3.1.50]
COCSADRAFT_121732: hypothetical protein [K00654; EC 2.3.1.50]
COCSADRAFT_113952: hypothetical protein [K07204]
COCSADRAFT_39846: hypothetical protein [K07203; EC 2.7.11.1]
COCSADRAFT_175230: hypothetical protein [K08266]
COCSADRAFT_186617: hypothetical protein [K17606]
COCSADRAFT_32455: hypothetical protein [K04382; EC 3.1.3.16]
COCSADRAFT_88302: hypothetical protein [K17607]
COCSADRAFT_92353: hypothetical protein [K12767; EC 2.7.11.36]
COCSADRAFT_81676: hypothetical protein [K16196; EC 2.7.11.1]
COCSADRAFT_172883: hypothetical protein [K03237]
COCSADRAFT_230771: hypothetical protein [K09464]
COCSADRAFT_354868: hypothetical protein [K06655; EC 2.7.11.22]
COCSADRAFT_205091: hypothetical protein [K21197]
COCSADRAFT_127823: hypothetical protein [K08341]
COCSADRAFT_37959: hypothetical protein [K08334]
COCSADRAFT_156002: hypothetical protein [K08333; EC 2.7.11.1]
COCSADRAFT_90612: hypothetical protein [K00914; EC 2.7.1.137]
COCSADRAFT_211699: hypothetical protein [K00915; EC 2.7.1.140, 2.7.1.151]
COCSADRAFT_123209: hypothetical protein [K07756; EC 2.7.4.21]
COCSADRAFT_98941: hypothetical protein [K18083; EC 3.1.3.64, 3.1.3.95]
COCSADRAFT_79526: hypothetical protein [K08336]
COCSADRAFT_303242: hypothetical protein [K08337]
COCSADRAFT_95625: hypothetical protein [K17888]
COCSADRAFT_95423: hypothetical protein [K08339]
COCSADRAFT_92097: hypothetical protein [K08343]
COCSADRAFT_79257: hypothetical protein [K08342; EC 3.4.22.-]
COCSADRAFT_245731: hypothetical protein [K08502]
COCSADRAFT_117193: hypothetical protein [K08493]
COCSADRAFT_42002: hypothetical protein [K08516]
COCSADRAFT_35103: hypothetical protein [K06027; EC 3.6.4.6]
COCSADRAFT_105613: hypothetical protein [K15296]
COCSADRAFT_36566: hypothetical protein [K07897; EC 3.6.5.2]
COCSADRAFT_33482: hypothetical protein [K20195]
COCSADRAFT_39309: hypothetical protein [K20179]
COCSADRAFT_116187: hypothetical protein [K20180]
COCSADRAFT_157992: hypothetical protein [K20181]
COCSADRAFT_82513: hypothetical protein [K20182]
COCSADRAFT_129313: hypothetical protein [K20177]
COCSADRAFT_37985: hypothetical protein [K20178]
COCSADRAFT_195173: hypothetical protein [K20183]
COCSADRAFT_109913: hypothetical protein [K20184]
COCSADRAFT_179114: hypothetical protein [K12479]
COCSADRAFT_287841: hypothetical protein [K01381; EC 3.4.23.25]
COCSADRAFT_34972: hypothetical protein [K01381; EC 3.4.23.25]
COCSADRAFT_343362: hypothetical protein [K01381; EC 3.4.23.25]
COCSADRAFT_338540: hypothetical protein [K01336; EC 3.4.21.48, 3.4.21.-]
COCSADRAFT_200777: hypothetical protein [K01336; EC 3.4.21.48, 3.4.21.-]
COCSADRAFT_79601: hypothetical protein [K01336; EC 3.4.21.48, 3.4.21.-]
COCSADRAFT_179893: hypothetical protein [K01336; EC 3.4.21.48, 3.4.21.-]
COCSADRAFT_120979: hypothetical protein [K01336; EC 3.4.21.48, 3.4.21.-]
COCSADRAFT_138709: hypothetical protein [K17900; EC 3.1.1.3]
COCSADRAFT_39499: hypothetical protein [K17900; EC 3.1.1.3]
COCSADRAFT_79408: hypothetical protein [K06902]
COCSADRAFT_262754: hypothetical protein [K06902]
COCSADRAFT_32890: hypothetical protein [K14209]
COCSADRAFT_95508: hypothetical protein [K14209]

The pathway described above: Autophagy - yeast - Bipolaris sorokiniana
KEGG pathway bsc04138
Class: Cellular Processes > Transport and catabolism
